One subsystem of 536633.7 (emmamglass/ProbioticsAndWomensHealth), a genome-scale metabolic model of Blautia glucerasea: 5 reactions and 5 genes.
The model file names no subsystems; reactions are grouped by the subsystem or pathway that their identifiers have in BiGG, VMH, KEGG or MetaCyc, so a group may be only a fragment of its pathway.
Gene identifiers with a prefix, such as ctyk:CTK_C09220, appear to be sequence matches in KEGG and can belong to other species.

reaction | equation | compartment | EC | gene rule | PMID
rxn02527 | Butanal + NADH + H+ ⇌ n-Butanol + NAD | cytosol | 1.1.1.- | ctyk:CTK_C09220 or ehl:EHLA_2943 or gtl:EP073_02575 | -
ENZRXN-201-RXN | NADPH + H+ + Butanal ⇌ NADP + n-Butanol | cytosol | 1.1.1.- | ctyk:CTK_C09220 or ehl:EHLA_2943 or gtl:EP073_02575 | -
(R,R)-Butane-2,3-diol:NAD+ oxidoreductase | BDOH + NAD ⇌ ACTN + NADH + H+ | cytosol | 1.1.1.4 | magq:MGMAQ_3692 | -
(R)-Acetoin:NAD+ oxidoreductase | (-)-acetoin + NAD ⇌ DTYL + NADH + H+ | cytosol | 1.1.1.303 | magq:MGMAQ_3692 | -
RXN-8889 | 4-Hydroxybutanoate + Acetyl-CoA ⇌ 4-Hydroxybutyryl-CoA + Acetate | cytosol | 2.8.3.- | med:MELS_0437 | -

Genes: ctyk:CTK_C09220, ehl:EHLA_2943, gtl:EP073_02575, magq:MGMAQ_3692, med:MELS_0437

Subsystem: Butanoate metabolism